MapMan bin: DNA damage response > photoreactivation > 6-4-type photolyase (UVR3)
Species: Lotus japonicus
Database: MapMan bin assignment (MapMan store resource 543)
Identifier: 14.9.1
Parent bin: DNA damage response > photoreactivation

Genes assigned to this bin (1):
- lotjagi3g1v0359500
